Organism: Minwuia thermotolerans. Proteins placed by automatic annotation (unreviewed entries).

Sub-pathway: sirohydrochlorin from precorrin-2
Step 1 of 1: precorrin-2 dehydrogenase (EC 1.3.1.76). Genes: cobA (CVT23_14775, A0A2M9FZJ8)
  precorrin-2 + NAD(+) = sirohydrochlorin + NADH + 2 H(+) [RHEA:15613]

Not placed at a step:
Other members. Genes: cobA (CVT23_14720, A0A2M9FZR2)

Pathway: siroheme biosynthesis (porphyrin-containing compound metabolism) in Minwuia thermotolerans.
